Protoheme biosynthesis in Pseudocercospora eumusae

Class: Porphyrin-containing compound metabolism. Proteins placed by automatic annotation (unreviewed entries).

Sub-pathway: protoheme from protoporphyrin-IX
Step 1 of 1: protoporphyrin ferrochelatase (EC 4.98.1.1). Genes: AC578_1128 (A0A139HJJ8)
  heme b + 2 H(+) = protoporphyrin IX + Fe(2+) [RHEA:22584]
